Pathway: Peptidoglycan biosynthesis - Blattabacterium sp. BPLAN (Periplaneta americana)
KEGG pathway bpi00550
Organism: Blattabacterium sp. BPLAN (Periplaneta americana) (Prokaryotes > Bacteria > Bacteroidota > Blattabacterium)
The steps and any description are KEGG's general ones. This genome's genes are matched to them by orthology.
Class: Metabolism > Glycan biosynthesis and metabolism

Peptidoglycan is a macromolecule made of long aminosugar strands cross-linked by short peptides. It forms the cell wall in bacteria surrounding the cytoplasmic membrane. The glycan strands are typically comprised of repeating N-acetylglucosamine (GlcNAc) and N-acetylmuramic acid (MurNAc) disaccharides. Each MurNAc is linked to a peptide of three to five amino acid residues. Disaccharide subunits are first assembled on the cytoplasmic side of the bacterial membrane on a polyisoprenoid anchor (lipid I and II). Polymerization of disaccharide subunits by transglycosylases and cross-linking of glycan strands by transpeptidases occur on the other side of the membrane. Bacterial cell wall biosynthesis inhibitors form a major class of antibiotics.

## Reactions
  UDP-N-acetyl-alpha-D-glucosamine => UDP-N-acetyl-3-(1-carboxyvinyl)-D-glucosamine. Phosphoenolpyruvate + UDP-N-acetyl-alpha-D-glucosamine <=> UDP-N-acetyl-3-(1-carboxyvinyl)-D-glucosamine + Orthophosphate (R00660, EC 2.5.1.7). Catalysed by UDP-N-acetylglucosamine 1-carboxyvinyltransferase: murA (BPLAN_499).
  UDP-N-acetyl-3-(1-carboxyvinyl)-D-glucosamine => UDP-N-acetylmuramate. UDP-N-acetylmuramate + NAD+ <=> UDP-N-acetyl-3-(1-carboxyvinyl)-D-glucosamine + NADH + H+ (R03191, EC 1.3.1.98). Catalysed by UDP-N-acetylmuramate dehydrogenase: murB (BPLAN_266).
  UDP-N-acetylmuramate => UDP-N-acetylmuramoyl-L-alanine. ATP + UDP-N-acetylmuramate + L-Alanine <=> ADP + Orthophosphate + UDP-N-acetylmuramoyl-L-alanine (R03193, EC 6.3.2.8). Catalysed by UDP-N-acetylmuramate--alanine ligase: murC (BPLAN_257).
  UDP-N-acetylmuramoyl-L-alanine => UDP-N-acetylmuramoyl-L-alanyl-D-glutamate. ATP + UDP-N-acetylmuramoyl-L-alanine + D-Glutamate <=> ADP + Orthophosphate + UDP-N-acetylmuramoyl-L-alanyl-D-glutamate (R02783, EC 6.3.2.9). Catalysed by UDP-N-acetylmuramoylalanine--D-glutamate ligase: murD (BPLAN_254).
  UDP-N-acetylmuramoyl-L-alanyl-gamma-D-glutamyl-L-lysine + D-Alanyl-D-alanine => UDPMurNAc(oyl-L-Ala-D-gamma-Glu-L-Lys-D-Ala-D-Ala). ATP + UDP-N-acetylmuramoyl-L-alanyl-gamma-D-glutamyl-L-lysine + D-Alanyl-D-alanine <=> ADP + Orthophosphate + UDPMurNAc(oyl-L-Ala-D-gamma-Glu-L-Lys-D-Ala-D-Ala) (R04573, EC 6.3.2.10). Catalysed by UDP-N-acetylmuramoyl-tripeptide--D-alanyl-D-alanine ligase: murF (BPLAN_535).
  UDPMurNAc(oyl-L-Ala-D-gamma-Glu-L-Lys-D-Ala-D-Ala) + di-trans,poly-cis-Undecaprenyl phosphate => MurAc(oyl-L-Ala-D-gamma-Glu-L-Lys-D-Ala-D-Ala)-diphospho-undecaprenol. UDPMurNAc(oyl-L-Ala-D-gamma-Glu-L-Lys-D-Ala-D-Ala) + di-trans,poly-cis-Undecaprenyl phosphate <=> UMP + MurAc(oyl-L-Ala-D-gamma-Glu-L-Lys-D-Ala-D-Ala)-diphospho-undecaprenol (R05629, EC 2.7.8.13). Catalysed by phospho-N-acetylmuramoyl-pentapeptide-transferase: mraY (BPLAN_253).
  MurAc(oyl-L-Ala-D-gamma-Glu-L-Lys-D-Ala-D-Ala)-diphospho-undecaprenol => Undecaprenyl-diphospho-N-acetylmuramoyl-(N-acetylglucosamine)-L-alanyl-gamma-D-glutamyl-L-lysyl-D-alanyl-D-alanine. MurAc(oyl-L-Ala-D-gamma-Glu-L-Lys-D-Ala-D-Ala)-diphospho-undecaprenol + UDP-N-acetyl-alpha-D-glucosamine <=> Undecaprenyl-diphospho-N-acetylmuramoyl-(N-acetylglucosamine)-L-alanyl-gamma-D-glutamyl-L-lysyl-D-alanyl-D-alanine + UDP (R05662, EC 2.4.1.227). Catalysed by UDP-N-acetylglucosamine--N-acetylmuramyl-(pentapeptide) pyrophosphoryl-undecaprenol N-acetylglucosamine transferase: murG (BPLAN_256).
  UDP-N-acetylmuramoyl-L-alanyl-D-glutamate => UDP-N-acetylmuramoyl-L-alanyl-gamma-D-glutamyl-meso-2,6-diaminopimelate. ATP + UDP-N-acetylmuramoyl-L-alanyl-D-glutamate + meso-2,6-Diaminoheptanedioate <=> ADP + Orthophosphate + UDP-N-acetylmuramoyl-L-alanyl-gamma-D-glutamyl-meso-2,6-diaminopimelate (R02788, EC 6.3.2.13). Catalysed by UDP-N-acetylmuramoyl-L-alanyl-D-glutamate--2,6-diaminopimelate ligase: murE (BPLAN_252).
  UDP-N-acetylmuramoyl-L-alanyl-gamma-D-glutamyl-meso-2,6-diaminopimelate + D-Alanyl-D-alanine => UDP-N-acetylmuramoyl-L-alanyl-D-glutamyl-6-carboxy-L-lysyl-D-alanyl-D-alanine. ATP + UDP-N-acetylmuramoyl-L-alanyl-gamma-D-glutamyl-meso-2,6-diaminopimelate + D-Alanyl-D-alanine <=> ADP + Orthophosphate + UDP-N-acetylmuramoyl-L-alanyl-D-glutamyl-6-carboxy-L-lysyl-D-alanyl-D-alanine (R04617, EC 6.3.2.10). Catalysed by UDP-N-acetylmuramoyl-tripeptide--D-alanyl-D-alanine ligase: murF.
  UDP-N-acetylmuramoyl-L-alanyl-D-glutamyl-6-carboxy-L-lysyl-D-alanyl-D-alanine + di-trans,poly-cis-Undecaprenyl phosphate => Undecaprenyl-diphospho-N-acetylmuramoyl-L-alanyl-D-glutamyl-meso-2,6-diaminopimeloyl-D-alanyl-D-alanine. UDP-N-acetylmuramoyl-L-alanyl-D-glutamyl-6-carboxy-L-lysyl-D-alanyl-D-alanine + di-trans,poly-cis-Undecaprenyl phosphate <=> UMP + Undecaprenyl-diphospho-N-acetylmuramoyl-L-alanyl-D-glutamyl-meso-2,6-diaminopimeloyl-D-alanyl-D-alanine (R05630, EC 2.7.8.13). Catalysed by phospho-N-acetylmuramoyl-pentapeptide-transferase: mraY.
  Undecaprenyl-diphospho-N-acetylmuramoyl-L-alanyl-D-glutamyl-meso-2,6-diaminopimeloyl-D-alanyl-D-alanine => Undecaprenyl-diphospho-N-acetylmuramoyl-(N-acetylglucosamine)-L-alanyl-D-glutamyl-meso-2,6-diaminopimeloyl-D-alanyl-D-alanine. Undecaprenyl-diphospho-N-acetylmuramoyl-L-alanyl-D-glutamyl-meso-2,6-diaminopimeloyl-D-alanyl-D-alanine + UDP-N-acetyl-alpha-D-glucosamine <=> Undecaprenyl-diphospho-N-acetylmuramoyl-(N-acetylglucosamine)-L-alanyl-D-glutamyl-meso-2,6-diaminopimeloyl-D-alanyl-D-alanine + UDP (R05032, EC 2.4.1.227). Catalysed by UDP-N-acetylglucosamine--N-acetylmuramyl-(pentapeptide) pyrophosphoryl-undecaprenol N-acetylglucosamine transferase: murG.
  UDP-N-acetyl-3-(1-carboxyvinyl)-D-glucosamine => UDP-N-acetylmuramate. UDP-N-acetylmuramate + NADP+ <=> UDP-N-acetyl-3-(1-carboxyvinyl)-D-glucosamine + NADPH + H+ (R03192, EC 1.3.1.98). Catalysed by UDP-N-acetylmuramate dehydrogenase: murB.
  D-Alanine <=> D-Alanyl-D-alanine. ATP + 2 D-Alanine <=> ADP + Orthophosphate + D-Alanyl-D-alanine (R01150, EC 6.3.2.4). Catalysed by D-alanine-D-alanine ligase: ddl (BPLAN_509).
  trans,trans-Farnesyl diphosphate => di-trans,poly-cis-Undecaprenyl diphosphate. trans,trans-Farnesyl diphosphate + 8 Isopentenyl diphosphate <=> di-trans,poly-cis-Undecaprenyl diphosphate + 8 Diphosphate (R06447, EC 2.5.1.31). Catalysed by undecaprenyl diphosphate synthase: ispU (BPLAN_547).
  di-trans,poly-cis-Undecaprenyl diphosphate => di-trans,poly-cis-Undecaprenyl phosphate. di-trans,poly-cis-Undecaprenyl diphosphate + H2O <=> di-trans,poly-cis-Undecaprenyl phosphate + Orthophosphate (R05627, EC 3.6.1.27). Catalysed by undecaprenyl-diphosphatase: bacA (BPLAN_278).

## Other genes on the map
  mrcA (BPLAN_356): bifunctional transglycosylase/transpeptidase penicillin-binding protein [K05366; EC 2.4.99.28, 3.4.16.4]
  ftsW (BPLAN_255): rod shape-determining protein rodA [K03588; EC 2.4.99.28]
  mrdB (BPLAN_021): cell cycle protein [K05837; EC 2.4.99.28]
  mrdA (BPLAN_020): putative penicillin-binding protein 2 [K05515; EC 3.4.16.4]
  ftsI (BPLAN_251): FtsI-like transpeptidase/penicillin-binding protein [K03587; EC 3.4.16.4]
